# Citrate cycle (TCA cycle) - Natronobacterium gregoryi
KEGG pathway nge00020
Organism: Natronobacterium gregoryi (Prokaryotes > Archaea > Methanobacteriota > Natronobacterium)
The steps and any description are KEGG's general ones. This genome's genes are matched to them by orthology.
Class: Metabolism > Carbohydrate metabolism

## Citrate cycle (TCA cycle, Krebs cycle) (module M00009, complete in this genome)
1. Acetyl-CoA + Oxaloacetate <=> Citrate. Citrate + CoA <=> Acetyl-CoA + H2O + Oxaloacetate (R00351, EC 2.3.3.1, 2.3.3.5). Catalysed by citrate synthase: Natgr_3706.
2. Citrate <=> Isocitrate. Citrate <=> cis-Aconitate + H2O (R01325, EC 4.2.1.3). Catalysed by aconitate hydratase: Natgr_2365, Natgr_3359. Then: Isocitrate <=> cis-Aconitate + H2O (R01900, EC 4.2.1.3). Catalysed by aconitate hydratase: Natgr_2365, Natgr_3359. Alternatively: Citrate <=> Isocitrate (R01324, EC 4.2.1.3). Catalysed by aconitate hydratase: Natgr_2365, Natgr_3359.
3. Isocitrate => 2-Oxoglutarate. Isocitrate + NADP+ <=> Oxalosuccinate + NADPH + H+ (R01899, EC 1.1.1.42). Catalysed by isocitrate dehydrogenase: Natgr_1115. Then: Oxalosuccinate <=> 2-Oxoglutarate + CO2 (R00268, EC 1.1.1.42). Catalysed by isocitrate dehydrogenase: Natgr_1115. Alternatively: Isocitrate + NADP+ <=> 2-Oxoglutarate + CO2 + NADPH + H+ (R00267, EC 1.1.1.42). Catalysed by isocitrate dehydrogenase: Natgr_1115.
4. 2-Oxoglutarate + Enzyme N6-(lipoyl)lysine => [Dihydrolipoyllysine-residue succinyltransferase] S-succinyldihydrolipoyllysine. Reaction R00621 then R03316 or R01700. No gene is listed for this step.
5. [Dihydrolipoyllysine-residue succinyltransferase] S-succinyldihydrolipoyllysine <=> Succinyl-CoA + Enzyme N6-(dihydrolipoyl)lysine. Reaction R02570. No gene is listed for this step.
6. Enzyme N6-(dihydrolipoyl)lysine <=> Enzyme N6-(lipoyl)lysine. Enzyme N6-(dihydrolipoyl)lysine + NAD+ <=> Enzyme N6-(lipoyl)lysine + NADH + H+ (R07618, EC 1.8.1.4). Catalysed by dihydrolipoyl dehydrogenase: Natgr_1350.
Alternative to steps 4-5: 2-Oxoglutarate <=> Succinyl-CoA. 2 Reduced ferredoxin + Succinyl-CoA + CO2 + 2 H+ <=> 2 Oxidized ferredoxin + 2-Oxoglutarate + CoA (R01197, EC 1.2.7.11, 1.2.7.3). Catalysed by 2-oxoglutarate/2-oxoacid ferredoxin oxidoreductase subunit alpha: Natgr_3122; 2-oxoglutarate/2-oxoacid ferredoxin oxidoreductase subunit beta: Natgr_3123.
7. Succinyl-CoA <=> Succinate. ATP + Succinate + CoA <=> ADP + Orthophosphate + Succinyl-CoA (R00405, EC 6.2.1.5). Catalysed by succinyl-CoA synthetase alpha subunit: Natgr_3687; succinyl-CoA synthetase beta subunit: Natgr_3688. Alternatively: Succinyl-CoA + Acetate <=> Acetyl-CoA + Succinate (R10343, EC 2.8.3.18). Catalysed by succinyl-CoA:acetate CoA-transferase: Natgr_2180.
8. Succinate <=> Fumarate. Quinone + Succinate <=> Hydroquinone + Fumarate (R02164, EC 1.3.5.1). Catalysed by succinate dehydrogenase flavoprotein subunit: Natgr_0478, Natgr_0493; succinate dehydrogenase iron-sulfur subunit: Natgr_0492; succinate dehydrogenase cytochrome b subunit: Natgr_0490; succinate dehydrogenase membrane anchor subunit: Natgr_0491.
9. Fumarate <=> (S)-Malate. (S)-Malate <=> Fumarate + H2O (R01082, EC 4.2.1.2). Catalysed by fumarate hydratase, class II: Natgr_0014.
10. (S)-Malate <=> Oxaloacetate. (S)-Malate + NAD+ <=> Oxaloacetate + NADH + H+ (R00342, EC 1.1.1.37). Catalysed by malate dehydrogenase: Natgr_1710.

## Pyruvate oxidation, pyruvate => acetyl-CoA (module M00307, complete in this genome)
1. Pyruvate + Thiamin diphosphate => 2-(alpha-Hydroxyethyl)thiamine diphosphate. Pyruvate + Thiamin diphosphate <=> 2-(alpha-Hydroxyethyl)thiamine diphosphate + CO2 (R00014, EC 1.2.4.1). Catalysed by pyruvate dehydrogenase E1 component subunit alpha: Natgr_1353; pyruvate dehydrogenase E1 component subunit beta: Natgr_1352.
2. 2-(alpha-Hydroxyethyl)thiamine diphosphate + Enzyme N6-(lipoyl)lysine <=> [Dihydrolipoyllysine-residue acetyltransferase] S-acetyldihydrolipoyllysine + Thiamin diphosphate (R03270, EC 1.2.4.1). Catalysed by pyruvate dehydrogenase E1 component subunit alpha: Natgr_1353; pyruvate dehydrogenase E1 component subunit beta: Natgr_1352.
3. [Dihydrolipoyllysine-residue acetyltransferase] S-acetyldihydrolipoyllysine <=> Acetyl-CoA + Enzyme N6-(dihydrolipoyl)lysine. Acetyl-CoA + Enzyme N6-(dihydrolipoyl)lysine <=> CoA + [Dihydrolipoyllysine-residue acetyltransferase] S-acetyldihydrolipoyllysine (R02569, EC 2.3.1.12). Catalysed by pyruvate dehydrogenase E2 component (dihydrolipoyllysine-residue acetyltransferase): Natgr_1351.
Alternative to steps 1-3: Pyruvate => Acetyl-CoA. Pyruvate + CoA + NAD+ <=> Acetyl-CoA + CO2 + NADH + H+ (R00209, EC 1.2.1.104). Catalysed by pyruvate dehydrogenase E1 component subunit alpha: Natgr_1353; pyruvate dehydrogenase E1 component subunit beta: Natgr_1352; dihydrolipoyl dehydrogenase: Natgr_1350; pyruvate dehydrogenase E2 component (dihydrolipoyllysine-residue acetyltransferase): Natgr_1351. Alternatively: 2 Reduced ferredoxin + Acetyl-CoA + CO2 + 2 H+ <=> 2 Oxidized ferredoxin + Pyruvate + CoA (R01196, EC 1.2.7.1, 1.2.7.11). Catalysed by pyruvate ferredoxin oxidoreductase alpha subunit: Natgr_3239; pyruvate ferredoxin oxidoreductase beta subunit: Natgr_3238; 2-oxoglutarate/2-oxoacid ferredoxin oxidoreductase subunit alpha: Natgr_3122; 2-oxoglutarate/2-oxoacid ferredoxin oxidoreductase subunit beta: Natgr_3123.
4. Enzyme N6-(dihydrolipoyl)lysine <=> Enzyme N6-(lipoyl)lysine. Reaction R07618 (Natgr_1350), as in step 6 of module M00009.

## Further reactions
Oxaloacetate => Phosphoenolpyruvate. ATP + Oxaloacetate <=> ADP + Phosphoenolpyruvate + CO2 (R00341, EC 4.1.1.49). Catalysed by phosphoenolpyruvate carboxykinase (ATP): Natgr_2938.

## Modules complete in this genome
Citrate cycle, first carbon oxidation, oxaloacetate => 2-oxoglutarate (M00010)
Citrate cycle, second carbon oxidation, 2-oxoglutarate => oxaloacetate (M00011)
Gluconeogenesis, oxaloacetate => fructose-6P (M00003)
Citrate cycle (TCA cycle, Krebs cycle) (M00009)
Pyruvate oxidation, pyruvate => acetyl-CoA (M00307)
